Caulobacter segnis ATCC 21756
=============================

Carbohydrate-active enzymes of this genome, by CAZy family (locus or protein name [GenBank protein]).
Taxonomy ID: 509190
Lineage: cellular organisms; Bacteria; Pseudomonadati; Pseudomonadota; Alphaproteobacteria; Caulobacterales; Caulobacteraceae; Caulobacter; Caulobacter segnis
Glycoside Hydrolases (GH) in 66 proteins; GlycosylTransferases (GT) in 45 proteins; Polysaccharide Lyases (PL) in 2 proteins; Carbohydrate Esterases (CE) in 11 proteins; Carbohydrate-Binding Modules (CBM) in 6 proteins

GH1 (1): Cseg_1284 [ADG09782.1]
GH2 (2): Cseg_1825 [ADG10299.1]; Cseg_3275 [ADG11711.1]
GH3 (8): Cseg_3736 [ADG12157.1]; Cseg_1422 [ADG09912.1]; Cseg_3542 [ADG11971.1]; Cseg_2441 [ADG10896.1]; Cseg_2442 [ADG10897.1]; Cseg_1234 [ADG09734.1]; Cseg_1765 [ADG10241.1]; Cseg_2004 [ADG10475.1]
GH5 (2): Cseg_2049 [ADG10516.1]; Cseg_3572 [ADG11997.1]
GH8 (1): Cseg_3476 [ADG11906.1]
GH10 (1): Cseg_0976 [ADG09481.1]
GH13 (2): Cseg_2939 [ADG11383.1]; Cseg_2940 [ADG11384.1]
GH15 (2): Cseg_1578 [ADG10065.1]; Cseg_2936 [ADG11380.1]
GH16 (1): Cseg_0356 [ADG08874.1]
GH18+CE4+GT2 (1): Cseg_3808 [ADG12229.1]
GH20 (1): Cseg_3739 [ADG12160.1]
GH23 (4): Cseg_1628 [ADG10113.1]; Cseg_2687 [ADG11136.1]; Cseg_2554 [ADG11008.1]; Cseg_3105 [ADG11545.1]
GH24 (1): Cseg_2824 [ADG11272.1]
GH27 (1): Cseg_1839 [ADG10312.1]
GH27+CBM51 (1): Cseg_2011 [ADG10480.1]
GH28 (1): Cseg_2732 [ADG11181.1]
GH29 (1): Cseg_1837 [ADG10311.1]
GH30 (1): Cseg_1822 [ADG10296.1]
GH31 (3): Cseg_3290 [ADG11726.1]; Cseg_3576 [ADG12001.1]; Cseg_0888 [ADG09394.1]
GH35 (1): Cseg_1823 [ADG10297.1]
GH43+CBM91 (4): Cseg_0977 [ADG09482.1]; Cseg_2013 [ADG10482.1]; Cseg_3561 [ADG11988.1]; Cseg_3311 [ADG11745.1]
GH43+GH35 (1): Cseg_2747 [ADG11196.1]
GH47 (1): Cseg_0791 [ADG09297.1]
GH51 (2): Cseg_2015 [ADG10484.1]; Cseg_1899 [ADG10372.1]
GH53 (1): Cseg_3277 [ADG11713.1]
GH55 (2): Cseg_1861 [ADG10334.1]; Cseg_1862 [ADG10335.1]
GH65 (1): Cseg_3982 [ADG12399.1]
GH67 (1): Cseg_0974 [ADG09479.1]
GH68 (1): Cseg_0465 [ADG08980.1]
GH78 (1): Cseg_1782 [ADG10258.1]
GH81 (1): Cseg_3077 (fragment) [ADG11518.1]
GH89 (1): Cseg_3138 [ADG11578.1]
GH92 (2): Cseg_3145 [ADG11585.1]; Cseg_0645 [ADG09157.1]
GH95 (1): Cseg_1900 [ADG10373.1]
GH97 (1): Cseg_1824 [ADG10298.1]
GH103 (1): Cseg_0600 [ADG09112.1]
GH105 (1): Cseg_2748 [ADG11197.1]
GH106 (1): Cseg_1776 [ADG10252.1]
GH115 (2): Cseg_0875 [ADG09381.1]; Cseg_3135 [ADG11575.1]
GH176 (1): Cseg_1608 [ADG10095.1]
GHnc (1): Cseg_2124 [ADG10589.1]
GT1 (1): Cseg_3055 [ADG11496.1]
GT2 (11): Cseg_0530 [ADG09042.1]; Cseg_0534 [ADG09046.1]; Cseg_0595 [ADG09107.1]; Cseg_0951 [ADG09456.1]; Cseg_1351 [ADG09846.1]; Cseg_1413 [ADG09903.1]; Cseg_1871 [ADG10344.1]; Cseg_2692 [ADG11141.1]; Cseg_3479 [ADG11909.1]; Cseg_4121 [ADG12531.1]; Cseg_1872 [ADG10345.1]
GT4 (12): Cseg_3261 [ADG11697.1]; Cseg_2244 [ADG10706.1]; Cseg_3767 [ADG12188.1]; Cseg_3260 [ADG11696.1]; Cseg_0503 [ADG09016.1]; Cseg_0506 [ADG09019.1]; Cseg_0786 [ADG09292.1]; Cseg_1609 [ADG10096.1]; Cseg_2728 [ADG11177.1]; Cseg_3224 [ADG11661.1]; Cseg_3258 [ADG11694.1]; Cseg_3270 [ADG11706.1]
GT9 (4): Cseg_2144 [ADG10608.1]; Cseg_0365 [ADG08883.1]; Cseg_0616 [ADG09128.1]; Cseg_3225 [ADG11662.1]
GT19 (1): Cseg_2196 [ADG10659.1]
GT20 (1): Cseg_1575 [ADG10062.1]
GT26 (1): Cseg_1869 [ADG10342.1]
GT28 (1): Cseg_1140 [ADG09642.1]
GT30 (1): Cseg_3854 [ADG12274.1]
GT41 (1): Cseg_1236 [ADG09736.1]
GT51 (5): Cseg_0199 [ADG08723.1]; Cseg_0646 [ADG09158.1]; Cseg_1588 [ADG10075.1]; Cseg_2165 [ADG10629.1]; Cseg_3830 [ADG12250.1]
GT119 (2): Cseg_1470 [ADG09960.1]; Cseg_1139 [ADG09641.1]
GT121 (1): Cseg_3993 [ADG12409.1]
GTnc (2): Cseg_0508 [ADG09021.1]; Cseg_0928 [ADG09433.1]
PL11 (1): Cseg_2735 [ADG11184.1]
PL26 (1): Cseg_1881 [ADG10354.1]
CE2 (1): Cseg_2786 [ADG11234.1]
CE4 (1): Cseg_1089 [ADG09592.1]
CE8 (1): Cseg_0494 (fragment) [ADG09008.1]
CE9 (2): Cseg_3144 [ADG11584.1]; Cseg_3742 [ADG12163.1]
CE11 (1): Cseg_1442 [ADG09932.1]
CE12 (2): Cseg_2738 [ADG11187.1]; Cseg_2730 [ADG11179.1]
CE20 (1): Cseg_2003 [ADG10474.1]
CEnc (1): Cseg_2261 [ADG10723.1]
CBM67+GH78 (1): Cseg_1766 [ADG10242.1]